DTDP-L-rhamnose biosynthesis in Aquimarina aggregata

Class: Carbohydrate biosynthesis. Proteins placed by automatic annotation (unreviewed entries).

Member: dTDP-4-dehydrorhamnose 3,5-epimerase (EC 5.1.3.13). Genes: AWE51_22400 (A0A162FD22)
  dTDP-4-dehydro-6-deoxy-alpha-D-glucose = dTDP-4-dehydro-beta-L-rhamnose [RHEA:16969]
Member: dTDP-4-dehydrorhamnose reductase (EC 1.1.1.133). Genes: AWE51_22395 (A0A163BJT5), AWE51_02105 (A0A163CBY5)
  dTDP-beta-L-rhamnose + NADP(+) = dTDP-4-dehydro-beta-L-rhamnose + NADPH + H(+) [RHEA:21796]
